7,8-dihydroneopterin triphosphate biosynthesis in Desulfofundulus australicus DSM 11792

Class: Cofactor biosynthesis. Proteins placed by automatic annotation (unreviewed entries).

Sub-pathway: 7,8-dihydroneopterin triphosphate from GTP
Step 1 of 1: GTP cyclohydrolase I (EC 3.5.4.16). Genes: folE (SAMN02745218_02442, A0A1M5C704)
  GTP + H2O = 7,8-dihydroneopterin 3'-triphosphate + formate + H(+) [RHEA:17473]
